3-deoxy-D-manno-octulosonate biosynthesis in Advenella kashmirensis WT001

Class: Carbohydrate biosynthesis. Proteins placed by automatic annotation (unreviewed entries).

Sub-pathway: 3-deoxy-D-manno-octulosonate from D-ribulose 5-phosphate
Step 2 of 3: 3-deoxy-8-phosphooctulonate synthase (EC 2.5.1.55). Genes: TKWG_15895 (I3UDR6)
  D-arabinose 5-phosphate + phosphoenolpyruvate + H2O = 3-deoxy-alpha-D-manno-2-octulosonate-8-phosphate + phosphate [RHEA:14053]
